Riboflavin biosynthesis in Eubacterium callanderi

Class: Cofactor biosynthesis. Proteins placed by automatic annotation (unreviewed entries).

Sub-pathway: 2-hydroxy-3-oxobutyl phosphate from D-ribulose 5-phosphate
Step 1 of 1: 3,4-dihydroxy-2-butanone-4-phosphate synthase (EC 4.1.99.12); GTP cyclohydrolase II (EC 3.5.4.25). Genes: ribBA (ELI_2293, E3GN04)
  D-ribulose 5-phosphate = (2S)-2-hydroxy-3-oxobutyl phosphate + formate + H(+) [RHEA:18457]
  GTP + 4 H2O = 2,5-diamino-6-hydroxy-4-(5-phosphoribosylamino)-pyrimidine + formate + 2 phosphate + 3 H(+) [RHEA:23704]

Sub-pathway: 5-amino-6-(D-ribitylamino)uracil from GTP
Step 2 of 4: diaminohydroxyphosphoribosylaminopyrimidine deaminase (EC 3.5.4.26); 5-amino-6-(5-phosphoribosylamino)uracil reductase (EC 1.1.1.193). Genes: ELI_2295 (E3GN06)
  2,5-diamino-6-hydroxy-4-(5-phosphoribosylamino)-pyrimidine + H2O + H(+) = 5-amino-6-(5-phospho-D-ribosylamino)uracil + NH4(+) [RHEA:21868]
  5-amino-6-(5-phospho-D-ribitylamino)uracil + NADP(+) = 5-amino-6-(5-phospho-D-ribosylamino)uracil + NADPH + H(+) [RHEA:17845]

Sub-pathway: riboflavin from 2-hydroxy-3-oxobutyl phosphate and 5-amino-6-(D-ribitylamino)uracil
Step 1 of 2: 6,7-dimethyl-8-ribityllumazine synthase (EC 2.5.1.78). Genes: ribH (ELI_2292, E3GN03)
  (2S)-2-hydroxy-3-oxobutyl phosphate + 5-amino-6-(D-ribitylamino)uracil = 6,7-dimethyl-8-(1-D-ribityl)lumazine + phosphate + 2 H2O + H(+) [RHEA:26152]
